RNA processing > pre-mRNA splicing > U12-type-intron-specific minor spliceosome > U11 small nuclear ribonucleoprotein particle (snRNP) > protein factor (U11-48K)
Gossypium hirsutum, MapMan bin assignment (PLAZA 5.0)

Identifier: 16.2.4.1.2
Parent bin: RNA processing > pre-mRNA splicing > U12-type-intron-specific minor spliceosome > U11 small nuclear ribonucleoprotein particle (snRNP)

Genes assigned to this bin (2):
- Gohir.A13G102800
- Gohir.D13G106000
